Pentose and glucuronate interconversions - Acinetobacter portensis
KEGG pathway apot00040
Organism: Acinetobacter portensis (Prokaryotes > Bacteria > other Gammaproteobacteria > Acinetobacter)
Derived from the reference map by orthology, which does not show that the pathway is active here.
Class: Metabolism > Carbohydrate metabolism

Reactions
UDP-glucose <=> UDP-glucuronate. UDP-glucose + H2O + 2 NAD+ <=> UDP-glucuronate + 2 NADH + 2 H+ (R00286, EC 1.1.1.22). Catalysed by UDPglucose 6-dehydrogenase: MZO21_10295, MZO21_12415.
D-Glucose 1-phosphate => UDP-glucose. UTP + D-Glucose 1-phosphate <=> Diphosphate + UDP-glucose (R00289, EC 2.7.7.9). Catalysed by UTP--glucose-1-phosphate uridylyltransferase: galU (MZO21_12420).
D-Ribulose 5-phosphate <=> D-Xylulose 5-phosphate (R01529, EC 5.1.3.1). Catalysed by ribulose-phosphate 3-epimerase: rpe (MZO21_02805).
